Organism: Mus musculus (translated from human by orthology)

Regulation collected from pathway and interaction resources:
- Phosphorylation at Tyr299 by Fyn [PhosphoSite]

Target: Havcr1
Identifier: Q5QNS5
Protein name: Hepatitis A virus cellular receptor 1 homolog